AMP biosynthesis via salvage pathway in Paraglaciecola polaris LMG 21857

Class: Purine metabolism. Proteins placed by automatic annotation (unreviewed entries).

Sub-pathway: AMP from ADP
Step 1 of 1: adenylate kinase (EC 2.7.4.3). Genes: adk (GPLA_0749, K7A897)
  AMP + ATP = 2 ADP [RHEA:12973]

Sub-pathway: AMP from adenine
Step 1 of 1: adenine phosphoribosyltransferase (EC 2.4.2.7). Genes: apt (GPLA_0754, K7A8A4)
  AMP + diphosphate = 5-phospho-alpha-D-ribose 1-diphosphate + adenine [RHEA:16609]
